Organism: Microbacterium aerolatum. Proteins placed by automatic annotation (unreviewed entries).

Sub-pathway: IMP from hypoxanthine
Step 1 of 1: hypoxanthine phosphoribosyltransferase (EC 2.4.2.8). Genes: MAE01_06470 (A0A511AFM5)
  IMP + diphosphate = hypoxanthine + 5-phospho-alpha-D-ribose 1-diphosphate [RHEA:17973]
  GMP + diphosphate = guanine + 5-phospho-alpha-D-ribose 1-diphosphate [RHEA:25424]

Pathway: IMP biosynthesis via salvage pathway (purine metabolism) in Microbacterium aerolatum.
